Organism: Mus musculus (translated from human by orthology)

Regulation collected from pathway and interaction resources:
- Trim24 (Transcription intermediary factor 1-alpha) acts on [this gene product] [HINT, HPRD, IntAct, PhosphoPoint; PMID 12096914, 21531907, 26496610, 35271311]
- Abl1 (Tyrosine-protein kinase ABL1) acts on [this gene product] [PhosphoSite; PMID 30177833]
- Signalling regulators without a cited paper, each acts on [this gene product]: Atm [SPIKE]
- Foxp3 (Forkhead box protein P3) regulates transcription of [this gene product] [HTRIdb; PMID 20554955]
- Sox2 represses transcription of [this gene product] [Pavlidis2021; PMID 25961934]
- Binding partners, no direction known: [this gene product] [HINT, NetPath; PMID 12096914, 22196728, 16751102]

Target: Trim33
Identifier: E9QP19